AGORA2 Lachnospiraceae nov ERR2221148: Pentose phosphate pathway
Organism: Lachnospiraceae nov ERR2221148
14 reactions and 15 genes.
Reactions are grouped by the subsystem they have in other AGORA2 strains.

- ATP + 2-deoxy-D-ribose => 2-deoxy-D-ribose 5-phosphate(2-) + ADP + proton in the cytoplasm. Deoxyribokinase (EC 2.7.1.15), encoded by ERR2221148.contigs.RAST.CDS.2282 or ERR2221148.contigs.RAST.CDS.828 or ERR2221148.contigs.RAST.CDS.2127.
- 2-deoxy-D-ribose 5-phosphate(2-) <=> Acetaldehyde + Glyceraldehyde 3-phosphate in the cytoplasm. 2-Deoxy-D-ribose-5-phosphate acetaldehyde-lyase (EC 4.1.2.4), encoded by ERR2221148.contigs.RAST.CDS.647.
- Glyceraldehyde 3-phosphate + Sedoheptulose 7-phosphate <=> D-Erythrose 4-phosphate + D-Fructose 6-phosphate in the cytoplasm. Transaldolase (EC 2.2.1.2), encoded by ERR2221148.contigs.RAST.CDS.1784.
- Sedoheptulose 1,7-bisphosphate <=> Dihydroxyacetone phosphate + D-Erythrose 4-phosphate in the cytoplasm. Sedoheptulose 1,7-bisphosphate D-glyceraldehyde-3-phosphate-lyase (EC 4.1.2.13), encoded by ERR2221148.contigs.RAST.CDS.1474 or ERR2221148.contigs.RAST.CDS.829.
- D-Erythrose 4-phosphate + D-xylulose 5-phosphate(2-) <=> D-Fructose 6-phosphate + Glyceraldehyde 3-phosphate in the cytoplasm. Transketolase (EC 2.2.1.1), encoded by ERR2221148.contigs.RAST.CDS.1785.
- alpha-D-Ribose 5-phosphate + D-xylulose 5-phosphate(2-) <=> Glyceraldehyde 3-phosphate + Sedoheptulose 7-phosphate in the cytoplasm. Transketolase (EC 2.2.1.1), encoded by ERR2221148.contigs.RAST.CDS.1785.
- ATP + Sedoheptulose 7-phosphate => ADP + proton + Sedoheptulose 1,7-bisphosphate in the cytoplasm. ATPSedoheptulose 7-phosphate 1-phosphotransferase (EC 2.7.1.11), encoded by ERR2221148.contigs.RAST.CDS.327.
- 2-Deoxy-D-ribose 1-phosphate <=> 2-deoxy-D-ribose 5-phosphate(2-) in the cytoplasm. 2-Deoxy-D-Ribose 1-Phosphate 1, 5-Phosphomutase Ec:5.4.2.7, encoded by ERR2221148.contigs.RAST.CDS.231.
- alpha-D-Ribose 1-phosphate <=> alpha-D-Ribose 5-phosphate in the cytoplasm. Phosphopentomutase (EC 5.4.2.-, 5.4.2.2, 5.4.2.7), encoded by ERR2221148.contigs.RAST.CDS.231.
- ATP + alpha-D-Ribose 5-phosphate <=> AMP + proton + 5-Phospho-alpha-D-ribose 1-diphosphate in the cytoplasm. Phosphoribosylpyrophosphate Synthetase (EC 2.7.6.1), encoded by ERR2221148.contigs.RAST.CDS.2505.
- alpha-D-Ribose 5-phosphate <=> D-ribulose 5-phosphate(2-) in the cytoplasm. Ribose-5-Phosphate Isomerase (EC 5.3.1.6), encoded by ERR2221148.contigs.RAST.CDS.2571.
- D-ribulose 5-phosphate(2-) <=> D-xylulose 5-phosphate(2-) in the cytoplasm. Ribulose 5-Phosphate 3-Epimerase (EC 5.1.3.1), encoded by ERR2221148.contigs.RAST.CDS.801.
- ATP + D-ribose => ADP + proton + alpha-D-Ribose 5-phosphate in the cytoplasm. Ribokinase (EC 2.7.1.15), encoded by ERR2221148.contigs.RAST.CDS.2282 or ERR2221148.contigs.RAST.CDS.2127 or ERR2221148.contigs.RAST.CDS.828.
- ATP + D-xylulose => ADP + proton + D-xylulose 5-phosphate(2-) in the cytoplasm. Xylulokinase (EC 2.7.1.17), encoded by ERR2221148.contigs.RAST.CDS.1627 or ERR2221148.contigs.RAST.CDS.1624.